RNA processing > RNA 3'-end processing > mRNA polyadenylation > Cleavage and Polyadenylation Specificity Factor (CPSF) complex > component CPSF160/Yhh1
Acer truncatum, MapMan bin assignment (PLAZA 5.0)

Identifier: 16.3.1.2.1
Parent bin: RNA processing > RNA 3'-end processing > mRNA polyadenylation > Cleavage and Polyadenylation Specificity Factor (CPSF) complex

Genes assigned to this bin (1):
- Atru.chr1.628
